Complex: Predicted complex APOBEC3C-C8orf33-DDX52-GRWD1 and others
Organism: Homo sapiens
Complex Portal accession: CPX-23521

Components:
- ZNF16 (Zinc finger protein 16, UniProt P17020)
- RPL3 (Large ribosomal subunit protein uL3, UniProt P39023)
- RPL15 (Large ribosomal subunit protein eL15, UniProt P61313)
- RPL10A (Large ribosomal subunit protein uL1, UniProt P62906)
- URB2 (Unhealthy ribosome biogenesis protein 2 homolog, UniProt Q14146)
- TARBP2 (RISC-loading complex subunit TARBP2, UniProt Q15633)
- ZBTB41 (Zinc finger and BTB domain-containing protein 41, UniProt Q5SVQ8)
- ZNF770 (Zinc finger protein 770, UniProt Q6IQ21)
- NOL8 (Nucleolar protein 8, UniProt Q76FK4)
- XRN1 (5'-3' exoribonuclease 1, UniProt Q8IZH2)
- WDR36 (WD repeat-containing protein 36, UniProt Q8NI36)
- WDR89 (WD repeat-containing protein 89, UniProt Q96FK6)
- GRWD1 (Glutamate-rich WD repeat-containing protein 1, UniProt Q9BQ67)
- C8orf33 (UPF0488 protein C8orf33, UniProt Q9H7E9)
- APOBEC3C (DNA dC->dU-editing enzyme APOBEC-3C, UniProt Q9NRW3)
- DDX52 (Probable ATP-dependent RNA helicase DDX52, UniProt Q9Y2R4)
- RRP15 (RRP15-like protein, UniProt Q9Y3B9)

hu.MAP: huMAP3_08465.1
Evidence: machine learning method evidence used in automatic assertion (ECO:0008004)